Aminosugar metabolism in Enterobacter mori LMG 25706
Subsystem of AGORA2 Enterobacter mori LMG 25706, a genome-scale metabolic model of Enterobacter mori LMG 25706, version 2.01. It holds 15 reactions and 15 genes.

- N,N-diacetylchitobiose + H2O <=> 2 N-acetyl-D-glucosamine in the cytosol. Hexosaminidase (EC 3.2.1.52), encoded by ENTMO_RS0103645.
- ATP + D-Glucosamine => ADP + D-Glucosamine 6-phosphate + H+ in the cytosol. Hexokinase (D-Glucosamine:ATP) (EC 2.7.1.1, 2.7.1.8), no gene assigned.
- D-Glucosamine 6-phosphate + H2O => D-Fructose 6-phosphate + Ammonium in the cytosol. Glucosamine-6-Phosphate Deaminase (EC 3.5.99.6), encoded by ENTMO_RS0107185.
- D-Fructose 6-phosphate + L-glutamine => D-Glucosamine 6-phosphate + L-glutamate in the cytosol. Glutamine-Fructose-6-Phosphate Transaminase (EC 2.6.1.16), encoded by ENTMO_RS0101750.
- N-Acetyl-D-glucosamine 1-phosphate + H+ + UTP => Diphosphate + UDP-N-acetyl-alpha-D-glucosamine(2-) in the cytosol. UDP-N-Acetylglucosamine Diphosphorylase (EC 2.7.7.23), encoded by ENTMO_RS0101755 and ENTMO_RS0101755.
- UDP-N-acetyl-alpha-D-glucosamine(2-) <=> UDP-N-acetyl-D-mannosamine in the cytosol. UDP-N-acetylglucosamine 2-epimerase (EC 5.1.3.14), encoded by ENTMO_RS0113940 or ENTMO_RS0101005 or ENTMO_RS0113880.
- H2O + 2 NAD+ + UDP-N-acetyl-D-mannosamine => 3 H+ + 2 NADH + UDP-N-acetyl-D-mannosaminouronate in the cytosol. UDP-N-acetyl-D-mannosamine oxidoreductase (EC 1.1.1.336), encoded by ENTMO_RS0101000.
- H2O + UDP-N-acetyl-alpha-D-glucosamine(2-) <=> N-acetyl-D-mannosamine + H+ + UDP in the cytosol. UDP-N-acetyl-D-glucosamine 2-epimerase (Hydrolysis) (EC 3.2.1.183, 5.1.3.14, 5.1.3.7), encoded by ENTMO_RS0113880 or ENTMO_RS0101005 or ENTMO_RS0113940.
- N-acetyl-D-mannosamine + H2O + Phosphoenolpyruvate => N-acetylneuraminate + phosphate in the cytosol. N-acetylneuraminate synthase (EC 2.5.1.56, 4.1.3.19), encoded by ENTMO_RS0113885.
- N-acetyl-D-mannosamine + ATP => N-acetyl-D-mannosamine 6-phosphate(2-) + ADP + H+ in the cytosol. N-Acetyl-D-Mannosamine Kinase (EC 2.7.1.60), encoded by ENTMO_RS24300.
- N-acetyl-D-mannosamine 6-phosphate(2-) <=> N-acetyl-D-glucosamine 6-phosphate(2-) in the cytosol. N-acetylmannosamine 6-phosphate epimerase (EC 5.1.3.9), encoded by ENTMO_RS0119250.
- N-acetyl-D-glucosamine 6-phosphate(2-) + H2O => Acetate + D-Glucosamine 6-phosphate in the cytosol. N-Acetylglucosamine-6-Phosphate Deacetylase (EC 3.5.1.25), encoded by ENTMO_RS0107180.
- UDP-N-acetyl-alpha-D-glucosamine(2-) <=> UDP-N-acetyl-D-galactosamine(2-) in the cytosol. UDP-N-Acetylglucosamine 4-Epimerase (EC 5.1.3.7), encoded by ENTMO_RS0107490 or ENTMO_RS0107490.
- (R)-3-Hydroxytetradecanoyl-[acyl-carrier protein] + UDP-N-acetyl-alpha-D-glucosamine(2-) <=> acyl carrier protein + UDP-3-O-(3-hydroxytetradecanoyl)-N-acetylglucosamine in the cytosol. UDP-N-acetylglucosamine acyltransferase (EC 2.3.1.129), encoded by ENTMO_RS0102065.
- Phosphoenolpyruvate + UDP-N-acetyl-alpha-D-glucosamine(2-) <=> phosphate + UDP-N-acetyl-3-O-(1-carboxyvinyl)-D-glucosamine in the cytosol. UDP-N-acetylglucosamine 1-carboxyvinyltransferase (EC 2.5.1.7), encoded by ENTMO_RS0121515.